Organism: Chenopodium quinoa
Source: MapMan bin assignment (MapMan store resource 546)

Genes assigned to this bin (2):
- aur62008189-ra
- aur62030941-ra

MapMan bin: Protein biosynthesis > translation elongation > eEF2 mRNA-translocation factor activity > regulatory eEF2 diphthamide-modification > diphthine amidation accessory protein (DPH7)
Identifier: 17.4.2.2.7
Parent bin: Protein biosynthesis > translation elongation > eEF2 mRNA-translocation factor activity > regulatory eEF2 diphthamide-modification
